Pathway: Benzoate degradation - Yersinia aldovae
KEGG pathway yal00362
Organism: Yersinia aldovae (Prokaryotes > Bacteria > Enterobacteria > Yersinia)
Derived from the reference map by orthology, which does not show that the pathway is active here.
Class: Metabolism > Xenobiotics biodegradation and metabolism

[Reactions]
- Cyclohexane-1-carboxylate => trans-4-Hydroxycyclohexanecarboxylate. Cyclohexane-1-carboxylate + 2 Reduced ferredoxin + Oxygen + 2 H+ <=> trans-4-Hydroxycyclohexanecarboxylate + 2 Oxidized ferredoxin + H2O (R13327, EC 1.14.15.40). Catalysed by ferredoxin, 2Fe-2S: fdx (AT01_3534).
- 2-Hydroxymuconate <=> gamma-Oxalocrotonate (R03966, EC 5.3.2.6). Catalysed by 4-oxalocrotonate tautomerase: dmpI (AT01_2618).
- 3-Oxoadipyl-CoA => Succinyl-CoA + Acetyl-CoA. Succinyl-CoA + Acetyl-CoA <=> CoA + 3-Oxoadipyl-CoA (R00829, EC 2.3.1.16). Catalysed by acetyl-CoA acyltransferase: fadI (AT01_1239), fadA (AT01_2203).
- 3-Hydroxypimeloyl-CoA => 3-Oxopimeloyl-CoA. 3-Hydroxypimeloyl-CoA + NAD+ <=> 3-Oxopimeloyl-CoA + NADH + H+ (R05305, EC 1.1.1.35). Catalysed by 3-hydroxyacyl-CoA dehydrogenase / enoyl-CoA hydratase / 3-hydroxybutyryl-CoA epimerase: fadJ (AT01_1238); 3-hydroxyacyl-CoA dehydrogenase / enoyl-CoA hydratase / 3-hydroxybutyryl-CoA epimerase / enoyl-CoA isomerase: fadB (AT01_2202).
- 3-Oxopimeloyl-CoA => Glutaryl-CoA. 3-Oxopimeloyl-CoA + CoA <=> Glutaryl-CoA + Acetyl-CoA (R05586, EC 2.3.1.16). Catalysed by acetyl-CoA acyltransferase: fadI, fadA.
- Crotonoyl-CoA => (S)-3-Hydroxybutanoyl-CoA. (S)-3-Hydroxybutanoyl-CoA <=> Crotonoyl-CoA + H2O (R03026, EC 4.2.1.17). Catalysed by 3-hydroxyacyl-CoA dehydrogenase / enoyl-CoA hydratase / 3-hydroxybutyryl-CoA epimerase: fadJ; 3-hydroxyacyl-CoA dehydrogenase / enoyl-CoA hydratase / 3-hydroxybutyryl-CoA epimerase / enoyl-CoA isomerase: fadB.
- Acetoacetyl-CoA => Acetyl-CoA. 2 Acetyl-CoA <=> CoA + Acetoacetyl-CoA (R00238, EC 2.3.1.16). Catalysed by acetyl-CoA acyltransferase: fadI, fadA.

[Compounds on the reference map, across all species]
Pyruvate; Acetyl-CoA; Oxaloacetate; Acetaldehyde; Catechol; Succinyl-CoA; Phenol; 4-Hydroxybenzoate; Benzoate; 2,3-Dihydroxybenzoate; 3,4-Dihydroxybenzoate; Acetoacetyl-CoA; Benzoyl-CoA; Glutaryl-CoA; Hydroquinone; 3-Hydroxybenzoate; 2-Hydroxy-2,4-pentadienoate; 2,5-Dihydroxybenzoate; 2-Hydroxymuconate semialdehyde; 3-Oxoadipate; Crotonoyl-CoA; Pimeloyl-CoA; (S)-3-Hydroxybutanoyl-CoA; 3-Carboxy-cis,cis-muconate; 2-Carboxy-2,5-dihydro-5-oxofuran-2-acetate; Benzene; Resorcinol; 2-Maleylacetate; 3-Oxoadipyl-CoA; Glutaconyl-1-CoA; cis,cis-Muconate; 2-Hydroxymuconate; 4-Methoxybenzoate; Benzene-1,2,4-triol; 4-Hydroxybenzoyl-CoA; gamma-Oxalocrotonate; 2-Oxo-2,3-dihydrofuran-5-acetate; 4-Hydroxy-2-oxopentanoate; 2-Pyrone-4,6-dicarboxylate; 3-Hydroxy-cis,cis-muconate; 4-Oxocyclohexanecarboxylate; cis-1,2-Dihydrobenzene-1,2-diol; 4-Carboxy-4-hydroxy-2-oxoadipate; (1E,3E)-4-Hydroxybuta-1,3-diene-1,2,4-tricarboxylate; trans-4-Hydroxycyclohexanecarboxylate; (1E)-4-Oxobut-1-ene-1,2,4-tricarboxylate; 3-Carboxy-2-hydroxymuconate semialdehyde; 4-Carboxy-2-hydroxymuconate semialdehyde; 3-Carboxy-2,5-dihydro-5-oxofuran-2-acetate; 2-Hydroxy-2-hydropyrone-4,6-dicarboxylate; Parapyruvate; 4-Methylene-2-oxoglutarate; (1R,6S)-1,6-Dihydroxycyclohexa-2,4-diene-1-carboxylate; Cyclohexa-1,5-diene-1-carbonyl-CoA; 2-Aminobenzenesulfonate; 3-Sulfocatechol; 3-Hydroxypimeloyl-CoA; 3-Oxopimeloyl-CoA; 6-Carboxyhex-2-enoyl-CoA; 6-Hydroxycyclohex-1-ene-1-carbonyl-CoA; Cyclohexa-2,5-diene-1-carbonyl-CoA; Cyclohexa-1,4-diene-1-carbonyl-CoA; Cyclohex-1-ene-1-carbonyl-CoA; 2-Hydroxycyclohexane-1-carbonyl-CoA; 2-Oxocyclohexane-1-carbonyl-CoA; 6-Oxocyclohex-1-ene-1-carbonyl-CoA; Cyclohexane-1-carboxylate; Cyclohexane-1-carbonyl-CoA; 5-Carboxy-2-pentenoyl-CoA; (S)-5-Oxo-2,5-dihydrofuran-2-acetate; 3,4-Didehydroadipyl-CoA; 3,4-Didehydroadipyl-CoA semialdehyde; 2,3-Epoxy-2,3-dihydrobenzoyl-CoA; 2,6-Dihydroxybenzoate; cis-4-Hydroxycyclohexane-1-carboxylate; 4-Oxocyclohex-2-ene-1-carboxylate; 4-Oxocyclohex-2,5-dienecarboxylate

[Related pathways]
- Glycolysis / Gluconeogenesis; Citrate cycle (TCA cycle); Tyrosine metabolism; Phenylalanine metabolism; Chlorocyclohexane and chlorobenzene degradation; Aminobenzoate degradation; Folate biosynthesis
